Organism: Homo sapiens

Predicted complexes listed under this subunit:
SETDB2, SENP7, [this subunit] [hu.MAP3]
CASQ2, FBXW8, ZFP91, TSNARE1, EPB41L4B, PRDM10, [this subunit], ZBTB21, ASB1 [hu.MAP]
CASQ2, FBXW8, ABTB1, ZFP91, TSNARE1, EPB41L4B, KLHL11, [this subunit], ZBTB21, ASB1 [hu.MAP2]

Subunit: DAXX